Pyruvate metabolism - Microbacterium aurum
KEGG pathway maur00620
Organism: Microbacterium aurum (Prokaryotes > Bacteria > Actinomycetota > Microbacterium)
Derived from the reference map by orthology, which does not show that the pathway is active here.
Class: Metabolism > Carbohydrate metabolism

[Pyruvate oxidation, pyruvate => acetyl-CoA (module M00307, complete in this genome)]
1) Pyruvate + Thiamin diphosphate => 2-(alpha-Hydroxyethyl)thiamine diphosphate. Pyruvate + Thiamin diphosphate <=> 2-(alpha-Hydroxyethyl)thiamine diphosphate + CO2 (R00014, EC 1.2.4.1). Catalysed by pyruvate dehydrogenase E1 component: BOH66_09650.
2) 2-(alpha-Hydroxyethyl)thiamine diphosphate + Enzyme N6-(lipoyl)lysine <=> [Dihydrolipoyllysine-residue acetyltransferase] S-acetyldihydrolipoyllysine + Thiamin diphosphate (R03270, EC 1.2.4.1). Catalysed by pyruvate dehydrogenase E1 component: BOH66_09650.
3) [Dihydrolipoyllysine-residue acetyltransferase] S-acetyldihydrolipoyllysine <=> Acetyl-CoA + Enzyme N6-(dihydrolipoyl)lysine. Acetyl-CoA + Enzyme N6-(dihydrolipoyl)lysine <=> CoA + [Dihydrolipoyllysine-residue acetyltransferase] S-acetyldihydrolipoyllysine (R02569, EC 2.3.1.12). Catalysed by pyruvate dehydrogenase E2 component (dihydrolipoyllysine-residue acetyltransferase): BOH66_09730.
Alternative to steps 1-3: Pyruvate => Acetyl-CoA. Pyruvate + CoA + NAD+ <=> Acetyl-CoA + CO2 + NADH + H+ (R00209, EC 1.2.1.104). Catalysed by pyruvate dehydrogenase E1 component: BOH66_09650; dihydrolipoyl dehydrogenase: BOH66_11150, BOH66_09735; pyruvate dehydrogenase E2 component (dihydrolipoyllysine-residue acetyltransferase): BOH66_09730.
4) Enzyme N6-(dihydrolipoyl)lysine <=> Enzyme N6-(lipoyl)lysine. Enzyme N6-(dihydrolipoyl)lysine + NAD+ <=> Enzyme N6-(lipoyl)lysine + NADH + H+ (R07618, EC 1.8.1.4). Catalysed by dihydrolipoyl dehydrogenase: BOH66_11150, BOH66_09735.

[Phosphate acetyltransferase-acetate kinase pathway, acetyl-CoA => acetate (module M00579, complete in this genome)]
1) Acetyl-CoA <=> Acetyl phosphate. Acetyl-CoA + Orthophosphate <=> CoA + Acetyl phosphate (R00230, EC 2.3.1.8). Catalysed by phosphate acetyltransferase: BOH66_05000.
2) Acetyl phosphate <=> Acetate. ATP + Acetate <=> ADP + Acetyl phosphate (R00315, EC 2.7.2.1). Catalysed by acetate kinase: BOH66_05005.

[CAM (Crassulacean acid metabolism), dark (module M00168, complete in this genome)]
1) Phosphoenolpyruvate + CO2 => Oxaloacetate. Orthophosphate + Oxaloacetate <=> H2O + Phosphoenolpyruvate + CO2 (R00345, EC 4.1.1.31). Catalysed by phosphoenolpyruvate carboxylase: BOH66_06915.
2) Oxaloacetate <=> (S)-Malate. (S)-Malate + NAD+ <=> Oxaloacetate + NADH + H+ (R00342, EC 1.1.1.37). Catalysed by malate dehydrogenase: BOH66_15415.

[Further reactions]
Phosphoenolpyruvate => Pyruvate. ATP + Pyruvate <=> ADP + Phosphoenolpyruvate (R00200, EC 2.7.1.40). Catalysed by pyruvate kinase: BOH66_10260.
Acetyl phosphate => Acetate. Acetyl phosphate + H2O <=> Acetate + Orthophosphate (R00317, EC 3.6.1.7). Catalysed by acylphosphatase: BOH66_04565.
Acetyl-CoA + Formate <=> Pyruvate. Acetyl-CoA + Formate <=> CoA + Pyruvate (R00212, EC 2.3.1.54). Catalysed by formate C-acetyltransferase: BOH66_12180.
Acetate <=> Acetyl adenylate. ATP + Acetate <=> Diphosphate + Acetyl adenylate (R00316, EC 6.2.1.1). Catalysed by acetyl-CoA synthetase: BOH66_05240.
Acetyl adenylate <=> Acetyl-CoA. Acetyl adenylate + CoA <=> AMP + Acetyl-CoA (R00236, EC 6.2.1.1). Catalysed by acetyl-CoA synthetase: BOH66_05240.
Acetyl-CoA => Acetoacetyl-CoA. 2 Acetyl-CoA <=> CoA + Acetoacetyl-CoA (R00238, EC 2.3.1.9). Catalysed by acetyl-CoA C-acetyltransferase: BOH66_08120, BOH66_01345, BOH66_14930.
Acetyl-CoA => (S)-Malate. (S)-Malate + CoA <=> Acetyl-CoA + H2O + Glyoxylate (R00472, EC 2.3.3.9). Catalysed by malate synthase: BOH66_04455.
Pyruvate => Oxaloacetate. ATP + Pyruvate + HCO3- <=> ADP + Orthophosphate + Oxaloacetate (R00344, EC 6.4.1.1). Catalysed by pyruvate carboxylase: BOH66_11110.
Pyruvate => Acetate. Pyruvate + Ubiquinone + H2O <=> Acetate + Ubiquinol + CO2 (R03145, EC 1.2.5.1). Catalysed by pyruvate dehydrogenase (quinone): BOH66_05815.
Acetyl-CoA => Malonyl-CoA. ATP + Acetyl-CoA + HCO3- <=> ADP + Orthophosphate + Malonyl-CoA (R00742, EC 6.4.1.2). Catalysed by acetyl-CoA/propionyl-CoA/long-chain acyl-CoA carboxylase, biotin carboxylase, biotin carboxyl carrier protein: BOH66_13025.
Acetyl-CoA <=> Acetate. Acetyl-CoA + Propanoate <=> Acetate + Propanoyl-CoA (R00928, EC 2.8.3.1). Catalysed by propionate CoA-transferase: BOH66_06255.
Acetyl-CoA => alpha-Isopropylmalate. alpha-Isopropylmalate + CoA <=> Acetyl-CoA + 3-Methyl-2-oxobutanoic acid + H2O (R01213, EC 2.3.3.13). Catalysed by 2-isopropylmalate synthase: BOH66_09465.
Phosphoenolpyruvate => Pyruvate. Nucleoside triphosphate + Pyruvate <=> NDP + Phosphoenolpyruvate (R02320, EC 2.7.1.40). Catalysed by pyruvate kinase: BOH66_10260.
Oxaloacetate <=> Phosphoenolpyruvate. GTP + Oxaloacetate <=> GDP + Phosphoenolpyruvate + CO2 (R00431, EC 4.1.1.32). Catalysed by phosphoenolpyruvate carboxykinase (GTP): BOH66_13270.
Oxaloacetate <=> Phosphoenolpyruvate. ITP + Oxaloacetate <=> IDP + Phosphoenolpyruvate + CO2 (R00726, EC 4.1.1.32). Catalysed by phosphoenolpyruvate carboxykinase (GTP): BOH66_13270.
(S)-Malate <=> Fumarate. (S)-Malate <=> Fumarate + H2O (R01082, EC 4.2.1.2). Catalysed by fumarate hydratase, class II: aspA (BOH66_07140).
(S)-Malate <=> Oxaloacetate. (S)-Malate + FAD <=> Oxaloacetate + FADH2 (R01257, EC 1.1.5.4). Catalysed by malate dehydrogenase (quinone): BOH66_05055.
(S)-Lactate => Pyruvate. (S)-Lactate + 2 Ferricytochrome c <=> Pyruvate + 2 Ferrocytochrome c + 2 H+ (R00196, EC 1.1.2.3). Catalysed by L-lactate dehydrogenase (cytochrome): BOH66_05070.
(S)-Lactate <=> Pyruvate. (S)-Lactate + NAD+ <=> Pyruvate + NADH + H+ (R00703, EC 1.1.1.27). Catalysed by L-lactate dehydrogenase: BOH66_15070.
Acetaldehyde <=> Acetyl-CoA. Acetaldehyde + CoA + NAD+ <=> Acetyl-CoA + NADH + H+ (R00228, EC 1.2.1.10). Catalysed by acetaldehyde dehydrogenase / alcohol dehydrogenase: BOH66_11210.
Acetaldehyde <=> Acetate. Acetaldehyde + NADP+ + H2O <=> Acetate + NADPH + H+ (R00711, EC 1.2.1.-). Catalysed by aldehyde dehydrogenase: BOH66_00100.
Ethanol <=> Acetaldehyde. Ethanol + NAD+ <=> Acetaldehyde + NADH + H+ (R00754, EC 1.1.1.1). Catalysed by acetaldehyde dehydrogenase / alcohol dehydrogenase: BOH66_11210.

[Modules complete in this genome]
Phosphate acetyltransferase-acetate kinase pathway, acetyl-CoA => acetate (M00579)
CAM (Crassulacean acid metabolism), dark (M00168)
Pyruvate oxidation, pyruvate => acetyl-CoA (M00307)
